Pathway: ABC transporters - Cupriavidus taiwanensis
KEGG pathway cti02010
Organism: Cupriavidus taiwanensis (Prokaryotes > Bacteria > Betaproteobacteria > Cupriavidus)
Derived from the reference map by orthology, which does not show that the pathway is active here.
Class: Environmental Information Processing > Membrane transport

Interactions and regulation (reference wiring, genes placed by orthology):
* Sulfate/Thiosulfate is linked to the complex of cysA + cysW + cysT (relation type not given).
* Orthophosphate is linked to the complex of pstB + pstA + pstC + pstS (relation type not given).
* Tungstate is linked to the complex of RALTA_A2561 [tupC] + RALTA_A2560 [tupB] + RALTA_A1003 [tupA] (relation type not given).
* Nitrate/Nitrite/Cyanate is linked to the complex of nasD + nasE + nasF (relation type not given).
* Orthophosphoric monoester is linked to the complex of phnC + phnE + phnD (relation type not given).
* Capsular polysaccharide is linked to the complex of kpsM + kpsT + kpsE (relation type not given).
* Lipopolysaccharide is linked to the complex of wzt + wzm (relation type not given).
* Taurine is linked to the complex of tauB1 + tauC + tauA1 (relation type not given).
* Alkanesulfonate is linked to the complex of ssuB group (ssuB, tauB2, RALTA_B1991 [ssuB], RALTA_B1567 [ssuB], RALTA_A1927 [ssuB], RALTA_B2023 [ssuB]) + ssuC group (ssuC, RALTA_B1997 [ssuC], RALTA_B1998 [ssuC], RALTA_B1566 [ssuC], RALTA_B1990 [ssuC], RALTA_A1926 [ssuC], RALTA_B2022 [ssuC]) + ssuA3 group (ssuA3, ssuA2, ssuA1, RALTA_B1996 [ssuA], RALTA_A1928 [ssuA], RALTA_B1565 [ssuA], RALTA_B1992 [ssuA], RALTA_B2021 [ssuA]) (relation type not given).
* L-Glutamate/L-Aspartate is linked to the complex of gltL + gltJ + gltK + gltI1/gltI2 (relation type not given).
* Lipo-oligosaccharide is linked to the complex of nodI/RALTA_A2101 [nodI] + nodJ/RALTA_A2102 [nodJ] (relation type not given).
* Fe3+ is linked to the complex of fbpC/RALTA_B1652 [afuC]/RALTA_B0101 [afuC] + fbpB/RALTA_B0102 [afuB]/RALTA_B1653 [afuB] + fbpA group (fbpA, RALTA_A3185 [afuA], RALTA_B0103 [afuA], RALTA_B1651 [afuA]) (relation type not given).
* Molybdate is linked to the complex of modC + modB + modA/RALTA_B1915 [modA] (relation type not given).
* L-Cystine is linked to the complex of RALTA_A0760 [tcyB] + fliY (relation type not given).
* Lipoprotein is linked to the complex of lolD + lolE (relation type not given).
* Lipopolysaccharide is linked to the complex of RALTA_A0332 [lptB] + RALTA_A2466 [lptG] + RALTA_A2465 [lptF] (relation type not given).
* Heme is linked to the complex of ccmA + ccmB + ccmC (relation type not given).
* Betaine/Choline/L-Proline is linked to the complex of RALTA_A0888 [opuA] + RALTA_A0885 [opuBD]/RALTA_A0887 [opuBD] + RALTA_A0886 [opuC]/RALTA_A1515 [opuC] (relation type not given).
* L-Valine/L-Leucine/L-Isoleucine is linked to the complex of livF1 group (livF1, livF2, livF3, RALTA_A0230 [livF], RALTA_A1331 [livF], RALTA_A1465 [livF], RALTA_A1800 [livF], RALTA_A3107 [livF], RALTA_A3116 [livF], RALTA_B1313 [livF]) + livG3 group (livG3, livG1, livG2, RALTA_A3108 [livG], RALTA_A1330 [livG], RALTA_A1464 [livG], RALTA_A0226 [livG], RALTA_A3117 [livG], RALTA_B1314 [livG], RALTA_A1801 [livG], RALTA_A0679 [livG]) + livM1 group (livM1, livM2, livM3, RALTA_A0228 [livM], RALTA_A0678 [livM], RALTA_A1329 [livM], RALTA_A1463 [livM], RALTA_A1798 [livM], RALTA_A3113 [livM], RALTA_B1315 [livM], pRALTA_0443 [livM]) + livH3 group (livH3, livH1, livH2, RALTA_A1328 [livH], RALTA_A1462 [livH], RALTA_A0227 [livH], RALTA_A3109 [livH], RALTA_A3114 [livH], RALTA_B1316 [livH], RALTA_A1799 [livH], RALTA_A0677 [livH]) + livK2 group (livK2, livK1, RALTA_A0533 [livK], RALTA_A1461 [livK], RALTA_A0229 [livK], RALTA_A1327 [livK], RALTA_A3110 [livK], RALTA_A3115 [livK], RALTA_B0577 [livK], RALTA_A3085 [livK], RALTA_B1317 [livK], RALTA_A1027 [livK], RALTA_A1802 [livK], RALTA_A2477 [livK], RALTA_A2504 [livK], RALTA_A0676 [livK]) (relation type not given).
* D-Methionine is linked to the complex of metN1/metN2 + metI1/metI2 + metQ1 group (metQ1, metQ2, metQ3, RALTA_B2006 [metQ], RALTA_B1883 [metQ]) (relation type not given).
* Urea is linked to the complex of RALTA_A1064 [urtE] + RALTA_A1063 [urtD] + RALTA_A1062 [urtC] + RALTA_A1061 [urtB] + RALTA_A1060 [urtA] (relation type not given).
* Glutathione is linked to the complex of RALTA_A1727 [gsiA] + RALTA_A1724 [gsiD] + RALTA_A1725 [gsiC] + RALTA_A1726 [gsiB] (relation type not given).
* Phospholipid is linked to the complex of RALTA_A2886 [mlaF]/RALTA_A0075 [mlaF] + conserved hypothetical protein + RALTA_A2882 [mlaC]/RALTA_B1958 [mlaC] + RALTA_A2884 [mlaD]/RALTA_A0074 [mlaD] (relation type not given).
* Adenosine/Inosine/Uridine is linked to the complex of RALTA_A0349 [bmpA]/RALTA_A0880 [bmpA] + RALTA_A0881 [nupC] + RALTA_A0883 [nupA] + RALTA_A0882 [nupB] (relation type not given).
* sn-Glycerol 3-phosphate is linked to the complex of ugpC + ugpE + ugpA + ugpB (relation type not given).
* Glycerol is linked to the complex of ugpC1 + RALTA_A2003 [glpQ] + RALTA_A2004 [glpP] + RALTA_A2001 [glpV] + ugpC2 (relation type not given).

Genes:
* cysP (RALTA_A1786): thiosulfate transport protein; ABC superfamily, periplasmic and binding component [K23163]
* cysT (RALTA_A1778): thiosulfate transport protein; ABC superfamily, membrane component [K02046]
* cysW (RALTA_A1777): thiosulfate transport protein; ABC superfamily, membrane component [K02047]
* cysA (RALTA_A1776): thiosulfate transport protein; ABC transporter, ATP-binding component [K02045; EC 7.3.2.3]
* RALTA_A1003: putative ABC-type tungstate transport system, periplasmic binding component [K05772]
* RALTA_A2560: putative binding protein dependent TRANSPORTER, membrane component [K05773]
* RALTA_A2561: putative ATP-BINDING ABC TRANSPORTER, ATP-BINDING component [K06857; EC 7.3.2.6]
* nasF (RALTA_A0304): NITRATE ABC TRANSPORTER, periplasmic component [K15576]
* nasE (RALTA_A0303): NITRATE ABC TRANSPORTER, TRANSMEMBRANE component [K15577]
* nasD (RALTA_A0302): nitrate ABC transporter, ATP_binding component [K15578; EC 7.3.2.4]
* tauA1 (RALTA_B0795): taurine transport protein, ABC superfamily, peri_binding component [K15551]
* tauC (RALTA_B0793): taurine transport protein, ABC superfamily, membrane component [K15552]
* tauB1 (RALTA_B0794): taurine transport protein, ABC superfamily, atp_binding component [K10831; EC 7.6.2.7]
* ssuA3 (RALTA_B0796): alkanesulfonate transport protein, ABC superfamily, peri_binding component [K15553]
* ssuA2 (RALTA_B0342): aliphatic sulphonate binding protein precursor; sulfur starvation inducible [K15553]
* ssuA1 (RALTA_A1784): alkanesulfonate transport protein; ABC superfamily, substrate binding unit [K15553]
* RALTA_B1996: Putative aliphatic sulfonates transporter, periplasmic binding component [K15553]
* RALTA_A1928: putative ABC transporter, periplasmic_binding component [K15553]
* RALTA_B1565: ABC transporter, substrate-binding component (nitrate/sulfonate/bicarbonate) [K15553]
* RALTA_B1992: putative transporter, periplasmic component [K15553]
* RALTA_B2021: putative nitrate/sulfonate/bicarbonate transporter, ABC transporter, periplasmic component [K15553]
* ssuC (RALTA_A1782): alkanesulfonate transport protein; ABC superfamily, membrane component [K15554]
* RALTA_B1997: putative alkanesulfonate transport protein, ABC superfamily, inner membrane component [K15554]
* RALTA_B1998: putative alkanesulfonate transport protein, ABC superfamily, inner membrane component [K15554]
* RALTA_B1566: putative nitrate-sulfonate transport system, inner membrane component [K15554]
* RALTA_B1990: putative Binding-protein-dependent transport systems inner membrane component, ABC transporter, permease protein [K15554]
* RALTA_A1926: putative ABC-type transport system, permease component [K15554]
* RALTA_B2022: putative aliphatic sulphonate ABC transporter, permease protein [K15554]
* ssuB (RALTA_A1781): ALIPHATIC SULFONATES transport protein; ABC TRANSPORTER, ATP-BINDING component [K15555; EC 7.6.2.14]
* tauB2 (RALTA_B1999): taurine transport protein (ABC superfamily, atp_bind) [K15555; EC 7.6.2.14]
* RALTA_B1991: putative taurine transporter, ABC superfamily, atp_binding component [K15555; EC 7.6.2.14]
* RALTA_B1567: taurine transport protein, ABC superfamily, atp_binding component (similar to ssuB) [K15555; EC 7.6.2.14]
* RALTA_A1927: putative ABC-type transport system, ATP-binding component [K15555; EC 7.6.2.14]
* RALTA_B2023: putative aliphatic sulphonate ABC transporter, ATP-binding component [K15555; EC 7.6.2.14]
* modA (RALTA_A0633): molybdate transport protein; ABC transporter, periplasmic binding component [K02020]
* RALTA_B1915: putative molybdate transport system substrate-binding protein; extracellular metal-binding protein [K02020]
* modB (RALTA_A0632): molybdate transport protein; ABC transporter, membrane component [K02018]
* modC (RALTA_A0631): molybdate transport protein; ABC transporter, ATP binding component [K02017; EC 7.3.2.5]
* RALTA_A3185: conserved hypothetical protein [K02012]
* RALTA_B0103: putative ABC transporter, periplasmic binding component [K02012]
* RALTA_B1651: putative ABC transporter, periplasmic solute-binding protein [K02012]
* fbpA (RALTA_A0747): Iron(III)-binding periplasmic protein precursor [K02012]
* RALTA_B0102: putative ABC transporter, inner membrane component [K02011]
* RALTA_B1653: putative binding-protein-dependent transporter, inner membrane component [K02011]
* fbpB (RALTA_A0749): Iron(III)-transport system permease [K02011]
* RALTA_B1652: putative ABC transporter, ATP-binding component [K02010; EC 7.2.2.7]
* RALTA_B0101: putative ABC transporter, ATP-binding component [K02010; EC 7.2.2.7]
* fbpC (RALTA_A0750): Iron(III)-transport system ATP-binding protein [K02010; EC 7.2.2.7]
* RALTA_A0886: putative glycine betaine/carnitine/choline transport system membrane associated component [K05845]
* RALTA_A1515: putative ABC-type glycine betaine transport system, Substrate-binding inner membrane component [K05845]
* RALTA_A0885: putative glycine betaine/carnitine/choline transport system inner membrane component [K05846]
* RALTA_A0887: putative glycine betaine/carnitine/choline transport system inner membrane component [K05846]
* RALTA_A0888: putative glycine betaine/carnitine/choline transporter, ATP-binding component [K05847; EC 7.6.2.9]
* RALTA_A2882: putative ABC_type toluene transporter, auxiliary component [K07323]
* RALTA_B1958: putative ABC-type transport system involved in resistance to organic solvents, auxiliary component [K07323]
* RALTA_A2884: putative ABC-type transporter, periplasmic binding component [K02067]
* RALTA_A0074: putative ABC-type transporter, periplasmic component [K02067]
* conserved hypothetical protein (RALTA_A2885): Putative abc-type transporter, membrane component [K02066]
* conserved hypothetical protein (RALTA_A0076): putative TRANSMEMBRANE PROTEIN [K02066]
* conserved hypothetical protein (RALTA_A2881): putative Anti-sigma factor antagonist [K07122]
* RALTA_A2886: putative ABC transporter, atp_binding component [K02065]
* RALTA_A0075: putative ABC transporter, ATP binding component [K02065]
* RALTA_A0349: conserved hypothetical protein, Basic membrane lipoprotein motif [K07335]
* RALTA_A0880: putative outer membrane LIPOPROTEIN [K07335]
* RALTA_A0882: putative ABC transport system, membrane component [K23535]
* RALTA_A0881: putative ABC transport system, membrane component [K23536]
* RALTA_A0883: putative monosaccharide transport system, ATP binding components [K23537]
* RALTA_A2001: putative ABC transporter periplasmic binding protein [K17321]
* RALTA_A2004: putative ABC transporter permease [K17322]
* RALTA_A2003: putative ABC transporter permease [K17323]
* ugpC1 (RALTA_A2006): sn-glycerol-3-phosphate transport ATP-binding protein [K17324]
* ugpC2 (RALTA_A2005): sn-glycerol-3-phosphate transport ATP-binding protein [K17325]
* ugpB (RALTA_A1875): Glycerol-3-phosphate-binding periplasmic protein [K05813]
* ugpA (RALTA_A1874): sn-glycerol-3-phosphate transport system permease protein [K05814]
* ugpE (RALTA_A1873): sn-glycerol-3-phosphate transport system permease protein [K05815]
* ugpC (RALTA_A1872): sn-glycerol-3-phosphate transport ATP-binding protein [K05816; EC 7.6.2.10]
* pstS (RALTA_A1975): Phosphate-binding periplasmic protein, ABC transporter [K02040]
* pstC (RALTA_A1974): Phosphate transport system permease, ABC transporter [K02037]
* pstA (RALTA_A1973): Phosphate transport system permease, ABC transporter [K02038]
* pstB (RALTA_A1972): Phosphate import ATP-binding protein, ABC transporter [K02036; EC 7.3.2.1]
* phnD (RALTA_B1197): phosphonate transport protein, binding protein [K02044]
* phnE (RALTA_B1196): Phosphonates transport system permease protein; membrane protein [K02042]
* phnC (RALTA_B1198): phosphonate transport protein, ABC superfamily, atp_binding component [K02041; EC 7.3.2.2]
* gltI1 (RALTA_A0428): glutamate/aspartate transport protein; ABC superfamily, periplasmic binding component [K10001]
* gltI2 (RALTA_A0758): glutamate/aspartate ABC transporter,periplasmic binding component [K10001]
* gltK (RALTA_A0430): glutamate/aspartate transport protein; ABC superfamily, membrane component [K10002]
* gltJ (RALTA_A0429): glutamate/aspartate transport protein; ABC superfamily, membrane component [K10003]
* gltL (RALTA_A0431): glutamate/aspartate transport protein; ABC superfamily, atp_binding component [K10004; EC 7.4.2.1]
* fliY (RALTA_A0759): cysteine ABC transporter, periplasmic binding component [K02424]
* RALTA_A0760: putative amino acid ABC transporter, membrane component [K10009]
* RALTA_A0533: putative branched amino acid transport system permease, periplasmic binding component [K01999]
* livK2 (RALTA_B1759): high-affinity branched-chain amino acid transport protein, ligand-binding receptor [K01999]
* RALTA_A1461: putative ABC-type branched-chain amino acid transporter, periplasmic component [K01999]
* RALTA_A0229: putative branched amino acid transport system permease, periplasmic binding component [K01999]
* RALTA_A1327: putative ABC-type branched-chain amino acid transport systems, periplasmic component [K01999]
* RALTA_A3110: putative branched amino acid transport system permease, periplasmic binding component [K01999]
* RALTA_A3115: putative branched-chain amino acid transport system permease, periplasmic component [K01999]
* RALTA_B0577: putative SUBSTRATE-BINDING PERIPLASMIC (PBP) ABC TRANSPORTER PROTEIN, ABC-type branched-chain amino acid transport systems family [K01999]
* RALTA_A3085: putative ABC-type branched-chain amino acid transport system, periplasmic component [K01999]
* RALTA_B1317: Branched-chain amino acid ABC transporter, periplasmic amino acid-binding protein [K01999]
* livK1 (RALTA_A2125): high-affinity branched-chain amino acid transport protein (ABC superfamily, peri_bind) [K01999]
* RALTA_A1027: putative branched amino acid ABC TRANSPORTER, periplasmic component [K01999]
* RALTA_A1802: putative ABC transporter, periplasmic compoent [K01999]
* RALTA_A2477: putative branched-chain amino acid ABC transporter, periplasmic component [K01999]
* RALTA_A2504: putative branched amino acids ABC transporter, periplasmic binding component [K01999]
* RALTA_A0676: putative branched amino acid transport system permease, periplasmic binding component [K01999]
* RALTA_A1328: putative ABC-type branched-chain amino acid transport systems, membrane component [K01997]
* livH3 (RALTA_B1755): high-affinity branched-chain amino acid transport protein, livHM family [K01997]
* RALTA_A1462: putative ABC-type branched-chain amino acid transporter, membrane component [K01997]
* RALTA_A0227: putative branched-chain amino acid transport system permease, membrane component [K01997]
* RALTA_A3109: putative branched-chain amino acid transport system permease, membrane component [K01997]
* RALTA_A3114: putative Branched-chain amino acid transport system permease, membrane component [K01997]
* RALTA_B1316: Branched-chain amino acid inner-membrane translocator [K01997]
* livH1 (RALTA_A2124): high-affinity branched-chain amino acid transport protein (ABC superfamily, membrane) [K01997]
* RALTA_A1799: putative ABC transporteur, membrane component [K01997]
* livH2 (RALTA_A2503): high-affinity branched-chain amino acid transport protein,ABC superfamily, membrane component [K01997]
* RALTA_A0677: putative branched-chain amino acid transport system permease, membrane component [K01997]
* RALTA_A3108: putative branched-chain amino acid transport system permease, ATP_binding component [K01995]
* RALTA_A0228: putative branched-chain amino acid transport system permease, membrane component [K01998]
* RALTA_A0678: putative branched-chain amino acid transport system permease, membrane component [K01998]
* RALTA_A1329: putative ABC-type branched-chain amino acid transport systems, membrane component [K01998]
* RALTA_A1463: putative ABC-type branched-chain amino acid transporter, membrane component [K01998]
* RALTA_A1798: putative ABC TRANSPORTER, membrane component [K01998]
* livM1 (RALTA_A2123): high-affinity branched-chain amino acid transport protein (ABC superfamily, membrane) [K01998]
* livM2 (RALTA_A2502): high-affinity branched-chain amino acid transport protein, ABC superfamily, membrane component [K01998]
* RALTA_A3113: putative Branched-chain amino acid transport system permease, membrane component [K01998]
* RALTA_B1315: Branched-chain amino acid inner-membrane translocator [K01998]
* livM3 (RALTA_B1756): high-affinity branched-chain amino acid transport, Inner-membrane translocator, livHM family [K01998]
* pRALTA_0443: putative Branched-chain amino acid transport system, Inner-membrane component [K01998]
* RALTA_A1330: putative ABC-type branched-chain amino acid transport systems, ATP binding component [K01995]
* livG3 (RALTA_B1757): high-affinity branched-chain amino acid transport protein (ABC superfamily, atp_bind) [K01995]
* RALTA_A1464: putative ABC-type branched-chain amino acid transporter, atp_binding component [K01995]
* RALTA_A0226: putative transport protein (ABC superfamily, atp_bind) [K01995]
* RALTA_A3117: putative branched-chain amino acid transport system permease, ATP binding component [K01995]
* RALTA_B1314: high-affinity branched-chain amino acid transport protein (ABC superfamily, atp_bind) [K01995]
* livG1 (RALTA_A2122): high-affinity branched-chain amino acid transport protein (ABC superfamily, atp_bind) [K01995]
* RALTA_A1801: putative ABC transporter, ATP-binding component [K01995]
* livG2 (RALTA_A2501): high-affinity branched-chain amino acid transport protein, ABC superfamily, atp_binding component [K01995]
* RALTA_A0679: putative branched-chain amino acid transport system permease, ATP_binding component [K01995]
* RALTA_A0230: putative branched-chain amino acid transport system permease, ATP_binding component [K01996]
* RALTA_A1331: putative ABC-type branched-chain amino acid transport systems, ATP binding component [K01996]
* RALTA_A1465: putative ABC-type branched-chain amino acid transporter, ATP_binding component [K01996]
* RALTA_A1800: putative ABC transporter, ATP-binding component [K01996]
* livF1 (RALTA_A2121): high-affinity branched-chain amino acid transport protein (ABC superfamily, atp_bind) [K01996]
* livF2 (RALTA_A2500): high-affinity branched-chain amino acid transport protein, ABC superfamily, atp_binding component [K01996]
* RALTA_A3107: putative branched-chain amino acid transport system permease, ATP_binding component [K01996]
* RALTA_A3116: putative branched-chain amino acid transport system permease, ATP binding component [K01996]
* RALTA_B1313: high-affinity branched-chain amino acid transport protein (ABC superfamily, atp_bind) [K01996]
* livF3 (RALTA_B1758): high-affinity branched-chain amino acid transport protein (ABC superfamily, atp_bind) [K01996]
* metQ1 (RALTA_A0794): D-and L-methionine ABC transporter, periplasmic component [K02073]
* metQ2 (RALTA_A1746): DL-methionine transporter subunit; periplasmic-binding component of ABC superfamily [K02073]
* RALTA_B2006: putative NLPA lipoprotein [K02073]
* metQ3 (RALTA_B1395): D-methionine binding lipoprotein, ABC-type metal ion transport system [K02073]
* RALTA_B1883: putative NLPA lipoprotein [K02073]
* metI1 (RALTA_A0793): D-and L-methionine ABC transporter, membrane component [K02072]
* metI2 (RALTA_B1397): methionine transport protein, ABC transport, inner membrane component [K02072]
* metN1 (RALTA_A0792): D-and L-methionine ABC transporter, atp_binding component [K02071]
* metN2 (RALTA_B1396): methionine transport protein, ABC transporter, ATP-binding subunit (putative precursor) [K02071]
* RALTA_A1060: putative Branched-chain amino acid ABC transporter, periplasmic amino acid-binding component (LivK family) [K11959]
* RALTA_A1061: putative Branched-chain amino acid ABC TRANSPORTER, membrane component [K11960]
* RALTA_A1062: putative Branched-chain amino acid ABC TRANSPORTER, membrane component [K11961]
* RALTA_A1063: putative Branched-chain amino acid ABC TRANSPORTER, ATP-BINDING component [K11962]
* RALTA_A1064: putative branched-chain amino acid transporter, ATPase component [K11963]
* RALTA_A1726: putative dipeptide ABC transporter, periplasmic_binding component [K13889]
* RALTA_A1725: putative dipeptide ABC transporter, membrane component [K13890]
* RALTA_A1724: putative dipeptide ABC transporter, membrane component [K13891]
* RALTA_A1727: putative oligopeptide ABC transporter, fused atp_binding components [K13892]
* RALTA_A1953: putative ABC-type transport system, periplasmic component [K13893]
* Putative ABC-type transport system (RALTA_A1952): OppBC subfamily [K13894]
* Putative ABC-type transport system (RALTA_A1951): OppBC subfamily [K13895]
* RALTA_A1950: putative ABC-type transport system, ATP binding component [K13896]
* kpsE (RALTA_B1093): capsule polysialic acid export protein [K10107]
* kpsM (RALTA_B1091): polysialic acid transport ATP-binding protein, ABC-2 [K09688]
* kpsT (RALTA_B1092): Polysialic acid transport ATP-binding protein [K09689; EC 7.6.2.12]
* wzm (RALTA_B1927): ABC-2 type transport system permease protein, LPS efflux transporter [K09690]
* wzt (RALTA_B1926): ABC-type transporter, ATPase component, LPS efflux transporter [K09691; EC 7.5.2.14]
* RALTA_A2102: putative ABC TRANSPORTER, membrane component [K09694]
* nodJ (pRALTA_0360): NodJ membrane transport nodulation protein, ABC-type transporter [K09694]
* RALTA_A2101: putative ABC TRANSPORTER, ATP-BINDING component [K09695]
* nodI (pRALTA_0361): Nod factor export ATP-binding protein I (Nodulation ATP-binding protein I) [K09695]
* lolE (RALTA_A1153): outer membrane lipoproteins ABC transporter, membrane component [K09808]
* lolD (RALTA_A1154): outer membrane lipoproteins ABC transporter, ATP_binding component [K09810; EC 7.6.2.-]
* ccmD (RALTA_B0645): heme exporter protein D; cytochrome c-type biogenesis protein CcmD [K02196]
* ccmC (RALTA_B0646): ABC transporter, heme transfer protein, cytochrome c-type biogenesis [K02195]
* ccmB (RALTA_B0647): heme export protein (ABC superfamily, membrane), cytochrome c-type biogenesis [K02194]
* ccmA (RALTA_B0648): heme export protein (ABC superfamily, atp_bind), cytochrome c-type biogenesis [K02193; EC 7.6.2.5]
* RALTA_A2465: putative permease, YjgP/YjgQ family [K07091]
* RALTA_A2466: putative permease, YjgP/YjgQ family [K11720]
* RALTA_A0332: putative ABC transport protein, atp_binding component [K06861; EC 7.5.2.5]
* msbA (RALTA_A0815): lipidA exportABC system; composite ATP-binding membrane component [K11085; EC 7.5.2.6]
* pRALTA_0240: type I secretion system ATP-binding component [K11004]
* RALTA_A2173: Putative Cyclic nucleotide-binding, ABC transporter and Peptidase C39, bacteriocin processing [K11004]
* RALTA_A0409: putative ABC transport system, ATPase membrane component [K24821]
* RALTA_A2157: putative ABC transporter, ATP-binding and membrane component [K18893]
* RALTA_B1863: putative Peptide-transporting ATPase [K18893]
* rtxB (RALTA_B1442): ABC transporter, type I secretion apparatus, transmembrane component, ATP binding [K12541]
* prtD (RALTA_B1931): Type I secretion system, ABC transporter ATP-binding [K12536]
* yojI (RALTA_B1234): ABC transporter ATP-binding protein, putative ABC-type siderophore export system [K06160]
* RALTA_A1754: putative ABC transporter, ATP-binding component [K02471]
* RALTA_A0385: putative ABC TRANSPORTER, ATP-binding membrane component [K02471]
